Glycine and Serine Metabolism in Rhizobium tropici CIAT 899
Subsystem of EMBL GEMs Rhizobium tropici CIAT 899, a genome-scale metabolic model of Rhizobium tropici CIAT 899. It holds 11 reactions and 17 genes.
The model file names no subsystems; reactions are grouped by the subsystem or pathway that their identifiers have in BiGG, VMH, KEGG or MetaCyc, so a group may be only a fragment of its pathway.

1. D-serine dehydrogenase
   Nicotinamide adenine dinucleotide phosphate + D-Serine <=> 2-Aminomalonate semialdehyde + H+ + Nicotinamide adenine dinucleotide phosphate - reduced  (cytosol)
   Genes: WP_015339284.1

2. L-serine dehydrogenase, EC 1.1.1.276
   Nicotinamide adenine dinucleotide phosphate + L-Serine <=> 2-Aminomalonate semialdehyde + H+ + Nicotinamide adenine dinucleotide phosphate - reduced  (cytosol)
   Genes: WP_015339284.1 or WP_015342206.1

3. Glycerate kinase, EC 2.7.1.31
   ATP + (R)-Glycerate => D-Glycerate 2-phosphate + ADP + H+  (cytosol)
   Genes: WP_015340936.1

4. Phosphoglycerate dehydrogenase, EC 1.1.1.95
   3-Phospho-D-glycerate + Nicotinamide adenine dinucleotide => 3-Phosphohydroxypyruvate + H+ + Nicotinamide adenine dinucleotide - reduced  (cytosol)
   Genes: WP_015340949.1 or WP_015340970.1 or WP_015343097.1 or WP_015343248.1 or WP_041677719.1

5. Phosphoserine transaminase, EC 2.6.1.52
   3-Phosphohydroxypyruvate + L-Glutamate => 2-Oxoglutarate + O-Phospho-L-serine  (cytosol)
   Genes: WP_015340971.1

6. Phosphoserine phosphatase (L-serine), EC 3.1.3.3
   H2O + O-Phospho-L-serine => Phosphate + L-Serine  (cytosol)
   Genes: WP_015340287.1

7. Glycine hydroxymethyltransferase, reversible, EC 2.1.2.1
   L-Serine + 5,6,7,8-Tetrahydrofolate <=> Glycine + H2O + 5,10-Methylenetetrahydrofolate  (cytosol)
   Genes: WP_015339424.1

8. Glycine C-acetyltransferase, EC 2.3.1.37
   Acetyl-CoA + Glycine <=> L-2-Amino-3-oxobutanoate + Coenzyme A  (cytosol)
   Genes: WP_015340555.1 or WP_081598398.1

9. L-serine deaminase, EC 4.3.1.19
   L-Serine => Ammonium + Pyruvate  (cytosol)
   Genes: WP_004128886.1 or WP_015339976.1 or WP_051043412.1

10. D-serine deaminase, EC 4.3.1.18
   D-Serine => Ammonium + Pyruvate  (cytosol)
   Genes: WP_015339976.1

11. L-threonine dehydrogenase, EC 1.1.1.103
   Nicotinamide adenine dinucleotide + L-Threonine => L-2-Amino-3-oxobutanoate + H+ + Nicotinamide adenine dinucleotide - reduced  (cytosol)
   Genes: WP_015340554.1